L-valine biosynthesis in Cellulomonas rhizosphaerae

Class: Amino-acid biosynthesis. Proteins placed by automatic annotation (unreviewed entries).

Sub-pathway: L-valine from pyruvate
Step 1 of 4: acetolactate synthase (EC 2.2.1.6). Genes: D1825_14580 (A0A413RIR4), D1825_14585 (A0A413RIX6)
  2 pyruvate + H(+) = (2S)-2-acetolactate + CO2 [RHEA:25249]
Step 2 of 4: ketol-acid reductoisomerase (NADP(+)) (EC 1.1.1.86); ketol-acid reductoisomerase [NAD(P)(+)] (EC 1.1.1.383). Genes: ilvC (D1825_14590, A0A413RIU6)
  (2R)-2,3-dihydroxy-3-methylbutanoate + NADP(+) = (2S)-2-acetolactate + NADPH + H(+) [RHEA:22068]
  (2R,3R)-2,3-dihydroxy-3-methylpentanoate + NADP(+) = (S)-2-ethyl-2-hydroxy-3-oxobutanoate + NADPH + H(+) [RHEA:13493]
Step 3 of 4: dihydroxy-acid dehydratase (EC 4.2.1.9). Genes: ilvD (D1825_14545, A0A413RIS7)
  (2R)-2,3-dihydroxy-3-methylbutanoate = 3-methyl-2-oxobutanoate + H2O [RHEA:24809]
  (2R,3R)-2,3-dihydroxy-3-methylpentanoate = (S)-3-methyl-2-oxopentanoate + H2O [RHEA:27694]
Step 3 of 4: dihydroxy-acid dehydratase (EC 4.2.1.9). Genes: ilvD (D1825_14535, A0A413RIV7)
  (2R,3R)-2,3-dihydroxy-3-methylpentanoate = (S)-3-methyl-2-oxopentanoate + H2O [RHEA:27694]
  (2R)-2,3-dihydroxy-3-methylbutanoate = 3-methyl-2-oxobutanoate + H2O [RHEA:24809]
Step 4 of 4: branched-chain-amino-acid transaminase (EC 2.6.1.42). Genes: D1825_14605 (A0A413RIT9)
  L-leucine + 2-oxoglutarate = 4-methyl-2-oxopentanoate + L-glutamate [RHEA:18321]
  L-valine + 2-oxoglutarate = 3-methyl-2-oxobutanoate + L-glutamate [RHEA:24813]
  L-isoleucine + 2-oxoglutarate = (S)-3-methyl-2-oxopentanoate + L-glutamate [RHEA:24801]
